# Biosynthesis of various plant secondary metabolites - Mycobacterium kiyosense
KEGG pathway mky00999
Organism: Mycobacterium kiyosense (Prokaryotes > Bacteria > Actinomycetota > Mycobacterium)
Projected from a reference pathway through KEGG orthologs, so not all of it need apply to this organism.
Only part of this genome's gene assignments is listed here.
Class: Metabolism > Biosynthesis of other secondary metabolites

Reactions:
  L-Methionine => S-Adenosyl-L-methionine. Orthophosphate + Diphosphate + S-Adenosyl-L-methionine <=> ATP + L-Methionine + H2O (R00177, EC 2.5.1.6). Catalysed by S-adenosylmethionine synthetase: metK (IWGMT90018_35790).
  cis-beta-D-Glucosyl-2-hydroxycinnamate => cis-2-Hydroxycinnamate. cis-beta-D-Glucosyl-2-hydroxycinnamate + H2O <=> cis-2-Hydroxycinnamate + D-Glucose (R04998, EC 3.2.1.21). Catalysed by beta-glucosidase: bglS (IWGMT90018_04400).
